7-cyano-7-deazaguanine biosynthesis in Bradyrhizobium macuxiense

Class: Purine metabolism. Proteins placed by automatic annotation (unreviewed entries).

Member: 6-carboxytetrahydropterin synthase (EC 4.1.2.50). Genes: AS156_04415 (A0A120FP67), AS156_36180 (A0A125Q9R8), FBZ93_106161 (A0A560LS39)
  7,8-dihydroneopterin 3'-triphosphate + H2O = 6-carboxy-5,6,7,8-tetrahydropterin + triphosphate + acetaldehyde + 2 H(+) [RHEA:27966]
Member: 7-carboxy-7-deazaguanine synthase (EC 4.3.99.3). Genes: queE (AS156_36185, A0A125Q9S2), queE (FBZ93_106160, A0A560LRQ6)
  6-carboxy-5,6,7,8-tetrahydropterin + H(+) = 7-carboxy-7-carbaguanine + NH4(+) [RHEA:27974]
Member: 7-cyano-7-deazaguanine synthase (EC 6.3.4.20). Genes: queC (AS156_01275, A0A109JSL7), queC (AS156_36175, A0A125Q9S1), queC (FBZ93_103596, A0A560MD91)
  7-carboxy-7-carbaguanine + NH4(+) + 2 ATP = 7-cyano-7-carbaguanine + 2 AMP + 2 diphosphate + 2 H(+) [RHEA:27982]
